# Hippo signaling pathway - multiple species - Hipposideros armiger (great roundleaf bat)
KEGG pathway hai04392
Organism: Hipposideros armiger (great roundleaf bat) (Eukaryotes > Animals > Mammals > Chiroptera)
Projected from a reference pathway through KEGG orthologs, so not all of it need apply to this organism.
Class: Environmental Information Processing > Signal transduction

Hippo signaling pathways control diverse aspects of cell proliferation, survival, and morphogenesis in eukaryotes. The core organization of these networks is conserved over a billion years of evolution, with related forms described in animals and fungi. In Drosophila and mammals, Hippo/MST co-operate with Mats/Mob1 and Salvador/WW45 to activate Warts/LATS, which negatively regulates Yorkie/YAP. Yorkie/YAP interact with Scalloped/TEAD to promote gene transcriptions and control organ size through the balance between cell proliferation and apoptosis. In C. elegans, WTS-1 YAP-1 EGL-44 axis is conserved and regulates thermotolerance and healthy lifespan. In S. cerevisiae, the LATS-related Dbf2 or Dbf20 kinase in complex with Mob1 controls mitotic exit and cytokinesis, and the Hippo/MST family of kinases, STE-20, modulates Tec1, the putative yeast TEAD ortholog.

Interactions and regulation (reference wiring, genes placed by orthology):
* DCHS1/DCHS2 indirectly activates the complex of WWC1 + NF2 + FRMD1/FRMD6.
* RASSF1 activates STK3.
* STK3 activates LATS1/LATS2 and MOB1A/MOB1B by phosphorylation.
* LATS1/LATS2 inhibits YAP1/WWTR1 by phosphorylation.
* RASSF6 inhibits STK3.
* FAT4 indirectly activates the complex of WWC1 + NF2 + FRMD1/FRMD6.
* CSNK1E indirectly activates the complex of WWC1 + NF2 + FRMD1/FRMD6.
* WWC1 indirectly activates the complex of SAV1 + STK3.
* RASSF2/RASSF4 inhibits STK3.
* LATS1/LATS2 inhibits YAP1 by phosphorylation.
* LIMD1/WTIP/AJUBA inhibits SAV1 and LATS1/LATS2.
* YAP1/WWTR1 binds TEAD1 group (TEAD1, TEAD2, TEAD3, TEAD4).
* DCHS1/DCHS2 indirectly activates the complex of WWC1 + NF2.
* FAT4 indirectly activates the complex of WWC1 + NF2.
* CSNK1E indirectly activates the complex of WWC1 + NF2.
* WWC1 indirectly activates the complex of SAV1 + STK3.
* YAP1 binds TEAD1 group.
* LATS1/LATS2 inhibits YAP1.
* PAK1 indirectly activates TEAD1 group.

Genes:
* PAK1 (109376015): serine/threonine-protein kinase PAK 1 [K04409; EC 2.7.11.1]
* STK3 (109382813): serine/threonine-protein kinase 3 isoform X1 [K04412]
* MOB1A (109371191): MOB kinase activator 1 [K06685]
* MOB1B (109393721): MOB kinase activator 1 [K06685]
* LATS1 (109380887): serine/threonine-protein kinase LATS1 [K08791; EC 2.7.11.1]
* LATS2 (109388031): serine/threonine-protein kinase LATS2 [K08791; EC 2.7.11.1]
* CSNK1E (109394476): casein kinase I [K08960; EC 2.7.11.1]
* TEAD1 (109388273): transcriptional enhancer factor TEF-1 isoform X1 [K09448]
* TEAD2 (109391117): transcriptional enhancer factor TEF-4 isoform X1 [K09448]
* TEAD3 (109392404): transcriptional enhancer factor TEF-5 [K09448]
* TEAD4 (109392483): transcriptional enhancer factor TEF-3 isoform X1 [K09448]
* RASSF1 (109375870): ras association domain-containing protein 1 isoform X1 [K09850]
* RASSF2 (109383854): Ras association domain-containing protein 2/4 [K09851]
* RASSF4 (109389498): Ras association domain-containing protein 2/4 [K09851]
* RASSF6 (109394814): Ras association domain-containing protein 6 [K09854]
* DCHS1 (109376534): protocadherin-16/23 [K16507]
* DCHS2 (109381999): protocadherin-16/23 [K16507]
* FAT4 (109374082): protocadherin Fat 4 [K16669]
* LIMD1 (109377556): LIM domain-containing protein 1 isoform X1 [K16682]
* WTIP (109389149): Wilms tumor protein 1-interacting protein [K16682]
* AJUBA (109393675): LIM domain-containing protein ajuba isoform X1 [K16682]
* NF2 (109383071): merlin [K16684]
* WWC1 (109379369): protein KIBRA [K16685]
* SAV1 (109375232): scaffold protein salvador [K16686]
* YAP1 (109375123): transcriptional coactivator YAP1 [K16687]
* WWTR1 (109375359): WW domain-containing transcription regulator protein 1 [K16820]
* FRMD1 (109391703): FERM domain-containing protein 1 [K16821]
* FRMD6 (109384351): FERM domain-containing protein 6 [K16822]
